Regulon: 489268 targets
Species: Arabidopsis lyrata
Database: PlantRegMap
Method: promoter scan with the factor's binding motif, no further support

Genes with the motif in their promoter (392):
311805, 311921, 312397, 312551, 312603, 312884, 313260, 313859, 314327, 316070, 316895, 318457, 318838, 318898, 318977, 320032, 320430, 320698, 322562, 322778, 324038, 324296, 324760, 324761, 326918,
327213, 328551, 328916, 329373, 329741, 330483, 330738, 332020, 332145, 332347, 332733, 333042, 333508, 336216, 338150, 339481, 340841, 341089, 342752, 343769, 343937, 344663, 344762, 345604, 345605,
345606, 346222, 346360, 346776, 347231, 347316, 347590, 347817, 349537, 351577, 351979, 353031, 355259, 355315, 355577, 355774, 356466, 357682, 358470, 470075, 470771, 470918, 471022, 471708, 471753,
471894, 471910, 471969, 471970, 472002, 472005, 472167, 472566, 472612, 472613, 472736, 472912, 473128, 473200, 473334, 473486, 473558, 473812, 473882, 473920, 474142, 474150, 474201, 474250, 474319,
474438, 474976, 475254, 475314, 475543, 475649, 475851, 475864, 476184, 476337, 476546, 476547, 476762, 476856, 477001, 477341, 478023, 478268, 478323, 478434, 478556, 478737, 478974, 479020, 479120,
479531, 479607, 479655, 479830, 480065, 480303, 480841, 480978, 480993, 481095, 481301, 481379, 481420, 481454, 481754, 482201, 482864, 482881, 482979, 483053, 483463, 483929, 484023, 484624, 484821,
484875, 484885, 484911, 484937, 484971, 485021, 485082, 485258, 485398, 485445, 485693, 485977, 486008, 486135, 486194, 486214, 486315, 486720, 486874, 487134, 487338, 487684, 487685, 487780, 488028,
488062, 488063, 488230, 488472, 488578, 489072, 489367, 489453, 489751, 489948, 489975, 490351, 490353, 490821, 490969, 491257, 491409, 491571, 491840, 492227, 492247, 492303, 492454, 492585, 493352,
493891, 494048, 494469, 494587, 494731, 494842, 494924, 495116, 495494, 495530, 495579, 495650, 495764, 495982, 496078, 496148, 496210, 496583, 497078, 887296, 887308, 887770, 887803, 889815, 889979,
890334, 890493, 891101, 891298, 892011, 892041, 892707, 892791, 893757, 894405, 894457, 894458, 894483, 894861, 895302, 895388, 896232, 896245, 896621, 896853, 897229, 897452, 899721, 901596, 902360,
902367, 902586, 903390, 903647, 904320, 904328, 904903, 905122, 905858, 905989, 906871, 907024, 907336, 907544, 907627, 907697, 908052, 908883, 909905, 910428, 910879, 911609, 911646, 912305, 913177,
913850, 913909, 914012, 914555, 914626, 914902, 914987, 915647, 915660, 915963, 916107, 916160, 917212, 917322, 918079, 918532, 918552, 918780, 918888, 918978, 919331, 919679, 920084, 920285, 920600,
920607, 921441, 921835, 922079, 922210, 923053, 923704, 923786, 923884, 925128, 925257, 925746, 925777, 925784, 925891, 926203, 926307, 926344, 926580, 927225, 927569, 927583, 927952, 927953, 928171,
928172, 929319, 929631, 930390, 930417, 930618, 930885, 931186, 931409, 931828, 931863, 932494, 932579, 933138, 933302, 933370, 934868, 935540, 935675, 935767, 936875, 937291, 937351, 937371, 937390,
938338, 938438, 938553, 939043, 939227, 939228, 939874, 940329, 940449, 940824, 941221, 941441, 941442, 942697, 943295, 943722, 944044, 944135, 944565, 945445, 945714, 945834, 946367, 946914, 947220,
947358, 948479, 949044, 949154, 950033, 950287, 950378, 950512, 950590, 950690, 950727, 950782, 951273, 951414, 951661, 952201, 952449
